One subsystem of AGORA2 Ochrobactrum anthropi CTS 325, a genome-scale metabolic model of Ochrobactrum anthropi CTS 325, version 2.01: 4 reactions and 2 genes.
Reactions are grouped by the subsystem they have in other AGORA2 strains.

- N(alpha)-Benzyloxycarbonyl-L-leucine [extracellular] <=> N(alpha)-Benzyloxycarbonyl-L-leucine [periplasm]. N(alpha)-Benzyloxycarbonyl-L-leucine diffusion extracellular to periplasm, no gene assigned.
- Benzamide [extracellular] <=> Benzamide [periplasm]. Benzamide diffusion extracellular to periplasm, no gene assigned.
- H+ + NADH + 2 Nitric oxide => H2O + Nitrous oxide + NAD+ in the cytoplasm. NADH:flavorubredoxin oxidoreductase (EC 1.7.1.14), encoded by Q7K_RS0116475 or Q7K_RS0116470.
- Toluene [extracellular] <=> Toluene [periplasm]. Toluene diffusion extracellular to periplasm, no gene assigned.

Subsystem: Transport, extracellular